L-leucine biosynthesis in Spirosoma fluviale

Class: Amino-acid biosynthesis. Proteins placed by automatic annotation (unreviewed entries).

Sub-pathway: L-leucine from 3-methyl-2-oxobutanoate
Step 2 of 4: 3-isopropylmalate dehydratase (EC 4.2.1.33). Genes: SAMN06269250_4949 (A0A286GJH9), SAMN06269250_4950 (A0A286GJL4)
  (2R,3S)-3-isopropylmalate = (2S)-2-isopropylmalate [RHEA:32287]
Step 3 of 4: 3-isopropylmalate dehydrogenase (EC 1.1.1.85). Genes: leuB (SAMN06269250_4953, A0A286GKT6)
  (2R,3S)-3-isopropylmalate + NAD(+) = 4-methyl-2-oxopentanoate + CO2 + NADH [RHEA:32271]
Step 4 of 4: branched-chain-amino-acid transaminase (EC 2.6.1.42). Genes: SAMN06269250_5697 (A0A286GNZ2)
  L-isoleucine + 2-oxoglutarate = (S)-3-methyl-2-oxopentanoate + L-glutamate [RHEA:24801]
  L-valine + 2-oxoglutarate = 3-methyl-2-oxobutanoate + L-glutamate [RHEA:24813]
  L-leucine + 2-oxoglutarate = 4-methyl-2-oxopentanoate + L-glutamate [RHEA:18321]
